geranylgeranyl diphosphate biosynthesis

Organism: Cajanus Cajan
Source: PigeonpeaCyc enzyme list, placed on PMN pathways by enzyme name (computationally predicted pathway/genome database)

Identifier: PWY-5120
Synonyms: GGPP biosynthesis
Pathway class: Geranylgeranyl Diphosphate Biosynthesis
Part of: superpathway of phylloquinol biosynthesis; superpathway of geranylgeranyldiphosphate biosynthesis I (via mevalonate); superpathway of geranylgeranyl diphosphate biosynthesis II (via MEP)
Linked pathways: (2E,6E)-farnesyl diphosphate -> trans, trans-farnesyl diphosphate biosynthesis
Evidence in the reference record: computational

Summary (from the reference record of this pathway):
General Information: Geranylgeranyl pyrophosphate (GGPP) is a crucial compound involved in the biosynthesis of a variety of terpenoids including chlorophylls, carotenoids, tocopherols, plastoquinones, and the plant hormones gibberellin and abscisic acid [PMID 12427975]. Moreover, GGPP is also used in posttranslational modifications of proteins (geranylgeranylation) which is important for membrane adhesion as well as the function of some proteins [PMID 11500541, 16183844]. In plants, GGPP is synthesized in two compartments at least: the cytosol and plastids. In both these compartments the formation of GGPP from isopentenyl pyrophosphate (IPP) and dimethylallyl pyrophosphate (DMAPP) is achieved through the same sequence of reactions, but the origin of the IPP and DMAPP differs. In the plastid, these compounds come from the methylerythritol phosphate pathway I whereas in the cytosol, they come from the mevalonate pathway I. The metabolic fate of GGPP also differs in the two compartments. Cytosolic GGPP is primarily used for protein geranylgeranylation whereas plastidic GGPP is used as an input into many important metabolic pathways [PMID 12427975].

Reaction steps:
1. (2E,6E)-farnesyl diphosphate + 3-methylbut-3-en-1-yl diphosphate => geranylgeranyl diphosphate + diphosphate (EC 2.5.1.29; FARNESYLTRANSTRANSFERASE-RXN)
   enzyme: geranylgeranyl diphosphate synthase, encoded by CAJAN_12633.1, CAJAN_40330.1, CAJAN_05890.1, CAJAN_36372.1, CAJAN_23000.1

Genes (5): CAJAN_12633.1, CAJAN_40330.1, CAJAN_05890.1, CAJAN_36372.1, CAJAN_23000.1
